MapMan bin: Vesicle trafficking > post-Golgi trafficking > clathrin coated vesicle (CCV) machinery > AP-3 cargo adaptor complex
Species: Daucus carota
Database: MapMan bin assignment (PLAZA 5.0)
Identifier: 22.3.1.4
Parent bin: Vesicle trafficking > post-Golgi trafficking > clathrin coated vesicle (CCV) machinery
Child terms with annotated genes: Vesicle trafficking > post-Golgi trafficking > clathrin coated vesicle (CCV) machinery > AP-3 cargo adaptor complex > large subunit delta (AP3D) (1); Vesicle trafficking > post-Golgi trafficking > clathrin coated vesicle (CCV) machinery > AP-3 cargo adaptor complex > large subunit beta (AP3B) (1); Vesicle trafficking > post-Golgi trafficking > clathrin coated vesicle (CCV) machinery > AP-3 cargo adaptor complex > medium subunit mu (AP3M) (1); Vesicle trafficking > post-Golgi trafficking > clathrin coated vesicle (CCV) machinery > AP-3 cargo adaptor complex > small subunit sigma (AP3S) (1)

Vesicle trafficking > post-Golgi trafficking > clathrin coated vesicle (CCV) machinery > AP-3 cargo adaptor complex > large subunit delta (AP3D) (1):
- DCAR_023214

Vesicle trafficking > post-Golgi trafficking > clathrin coated vesicle (CCV) machinery > AP-3 cargo adaptor complex > large subunit beta (AP3B) (1):
- DCAR_027609

Vesicle trafficking > post-Golgi trafficking > clathrin coated vesicle (CCV) machinery > AP-3 cargo adaptor complex > medium subunit mu (AP3M) (1):
DCAR_025292

Vesicle trafficking > post-Golgi trafficking > clathrin coated vesicle (CCV) machinery > AP-3 cargo adaptor complex > small subunit sigma (AP3S) (1):
DCAR_022975
